Sterol biosynthesis in Triticum aestivum

Class: Steroid biosynthesis. Proteins placed by automatic annotation (unreviewed entries).

Member: 24-methylenesterol C-methyltransferase (EC 2.1.1.143). Genes: LOC123181566 (A0A3B5Y093), LOC123127363 (A0A3B5YXI2), TraesCS1D02G208000 (A0A3B5ZUQ9), LOC123093657 (A0A3B6IYZ8), LOC123098913 (A0A3B6JQT0), LOC123105856 (A0A3B6KTE9)
  24-methylidenelophenol + S-adenosyl-L-methionine = (Z)-24-ethylidenelophenol + S-adenosyl-L-homocysteine + H(+) [RHEA:21044]
Other members. Genes: TA-MT (Q41586), LOC123093722 (A0A1D5Y154), TraesCS5D02G469400 (A0A3B6N1J7)
